Organism: Durio zibethinus
Source: MapMan bin assignment (PLAZA 5.0)

Genes assigned to this bin (46):
Duzib268G0652, Duzib160G0832, Duzib268G1112, Duzib133G0067, Duzib128G0099, Duzib133G0883, Duzib211G0251, Duzib268G1891, Duzib133G0352, Duzib268G0430, Duzib268G0999, Duzib268G1381, Duzib268G1802, Duzib212G0595, Duzib133G1198, Duzib138G1592, Duzib213G0145, Duzib212G0136, Duzib160G0772, Duzib160G0713, Duzib128G1489, Duzib213G0877, Duzib213G0057, Duzib268G0232, Duzib212G0049,
Duzib212G0923, Duzib187G1005, Duzib128G1817, Duzib133G0064, Duzib213G0836, Duzib211G0504, Duzib211G0452, Duzib268G0041, Duzib268G0884, Duzib138G1285, Duzib211G0632, Duzib212G0801, Duzib213G0331, Duzib268G0623, Duzib213G0318, Duzib268G1199, Duzib128G0109, Duzib268G1757, Duzib211G0497, Duzib268G1448, Duzib212G0100

MapMan bin: External stimuli response > pathogen > effector-triggered immunity (ETI) network > TNL-mediated effector-triggered immunity > effector receptor (NLR)
Identifier: 26.9.2.1.1
Parent bin: External stimuli response > pathogen > effector-triggered immunity (ETI) network > TNL-mediated effector-triggered immunity
